Isopentenyl diphosphate biosynthesis via DXP pathway in Roseateles asaccharophilus

Class: Isoprenoid biosynthesis. Proteins placed by automatic annotation (unreviewed entries).

Sub-pathway: isopentenyl diphosphate from 1-deoxy-D-xylulose 5-phosphate
Step 1 of 6: 1-deoxy-D-xylulose-5-phosphate reductoisomerase (EC 1.1.1.267). Genes: dxr (DFR39_102124, A0A4R6N8S0)
  2-C-methyl-D-erythritol 4-phosphate + NADP(+) = 1-deoxy-D-xylulose 5-phosphate + NADPH + H(+) [RHEA:13717]
Step 2 of 6: 2-C-methyl-D-erythritol 4-phosphate cytidylyltransferase (EC 2.7.7.60). Genes: ispD (DFR39_11217, A0A4R6MW78)
  2-C-methyl-D-erythritol 4-phosphate + CTP + H(+) = 4-CDP-2-C-methyl-D-erythritol + diphosphate [RHEA:13429]
Step 3 of 6: 4-(cytidine 5'-diphospho)-2-C-methyl-D-erythritol kinase (EC 2.7.1.148). Genes: ispE (DFR39_103346, A0A4R6N8F2)
  4-CDP-2-C-methyl-D-erythritol + ATP = 4-CDP-2-C-methyl-D-erythritol 2-phosphate + ADP + H(+) [RHEA:18437]
Step 4 of 6: 2-C-methyl-D-erythritol 2,4-cyclodiphosphate synthase (EC 4.6.1.12). Genes: ispF (DFR39_11213, A0A4R6MSV1)
  4-CDP-2-C-methyl-D-erythritol 2-phosphate = 2-C-methyl-D-erythritol 2,4-cyclic diphosphate + CMP [RHEA:23864]
Step 5 of 6: (E)-4-hydroxy-3-methylbut-2-enyl-diphosphate synthase (flavodoxin) (EC 1.17.7.3). Genes: ispG (DFR39_102100, A0A4R6N8A5)
  (2E)-4-hydroxy-3-methylbut-2-enyl diphosphate + oxidized [flavodoxin] + H2O + 2 H(+) = 2-C-methyl-D-erythritol 2,4-cyclic diphosphate + reduced [flavodoxin] [RHEA:43604]
Step 6 of 6: 4-hydroxy-3-methylbut-2-enyl diphosphate reductase (EC 1.17.7.4). Genes: ispH (DFR39_10687, A0A4R6N1E9)
  isopentenyl diphosphate + 2 oxidized [2Fe-2S]-[ferredoxin] + H2O = (2E)-4-hydroxy-3-methylbut-2-enyl diphosphate + 2 reduced [2Fe-2S]-[ferredoxin] + 2 H(+) [RHEA:24488]
  dimethylallyl diphosphate + 2 oxidized [2Fe-2S]-[ferredoxin] + H2O = (2E)-4-hydroxy-3-methylbut-2-enyl diphosphate + 2 reduced [2Fe-2S]-[ferredoxin] + 2 H(+) [RHEA:24825]
